Organism: Sequoiadendron giganteum
Source: MapMan bin assignment (PLAZA 5.0)

Nucleoporin (2):
SEGI_28014, SEGI_27502

Nucleoporin (1):
SEGI_05170

MapMan bin: Protein translocation > nucleus > nucleocytoplasmic transport > nuclear pore complex (NPC) > cytoplasmic filaments
Identifier: 23.5.1.1.7
Parent bin: Protein translocation > nucleus > nucleocytoplasmic transport > nuclear pore complex (NPC)
Child terms with annotated genes: Protein translocation > nucleus > nucleocytoplasmic transport > nuclear pore complex (NPC) > cytoplasmic filaments > nucleoporin (NUP214) (2); Protein translocation > nucleus > nucleocytoplasmic transport > nuclear pore complex (NPC) > cytoplasmic filaments > nucleoporin (CG1) (1)
